A KEGG organism pathway
Organism: Nocardioides baekrokdamisoli (Prokaryotes > Bacteria > Actinomycetota > Nocardioides)
The steps and any description are KEGG's general ones. This genome's genes are matched to them by orthology.
Only part of this genome's gene assignments is listed here.

Reactions
- Limonene-1,2-epoxide => Limonene-1,2-diol. Limonene-1,2-epoxide + H2O <=> Limonene-1,2-diol (R05784, EC 3.3.2.8). Catalysed by limonene-1,2-epoxide hydrolase: Back2_25420.
- (4S)-Limonene-1,2-epoxide => (1R,2R,4S)-Limonene-1,2-diol. (4S)-Limonene-1,2-epoxide + H2O <=> (1R,2R,4S)-Limonene-1,2-diol (R09387, EC 3.3.2.8). Catalysed by limonene-1,2-epoxide hydrolase: Back2_25420.

This pathway is Limonene and pinene degradation - Nocardioides baekrokdamisoli.
KEGG pathway nbe00903
Class: Metabolism > Metabolism of terpenoids and polyketides
